Organism: Glossina palpalis gambiensis. Proteins placed by automatic annotation (unreviewed entries).

Member: leukotriene-A4 hydrolase (EC 3.3.2.6). Genes: GPPI009738 (A0A1B0AV51)
  leukotriene A4 + H2O = leukotriene B4 [RHEA:22324]

Pathway: leukotriene B4 biosynthesis (lipid metabolism) in Glossina palpalis gambiensis.
